Fatty acid biosynthesis - Mycolicibacterium holsaticum
KEGG pathway mhol00061
Organism: Mycolicibacterium holsaticum (Prokaryotes > Bacteria > Actinomycetota > Mycolicibacterium)
Derived from the reference map by orthology, which does not show that the pathway is active here.
Only part of this genome's gene assignments is listed here.
Class: Metabolism > Lipid metabolism

Fatty acid biosynthesis, elongation (module M00083, complete in this genome)
Step 1: Acetyl-[acyl-carrier protein] + Malonyl-[acyl-carrier protein] => Acetoacetyl-[acp]. Reaction R04355.
Step 2: Acetoacetyl-[acp] <=> (3R)-3-Hydroxybutanoyl-[acyl-carrier protein]. (3R)-3-Hydroxybutanoyl-[acyl-carrier protein] + NADP+ <=> Acetoacetyl-[acp] + NADPH + H+ (R04533, EC 1.1.1.100). Catalysed by 3-oxoacyl-[acyl-carrier protein] reductase: K3U96_08060, K3U96_09655, fabG (K3U96_17985), K3U96_26185.
Step 3: (3R)-3-Hydroxybutanoyl-[acyl-carrier protein] <=> But-2-enoyl-[acyl-carrier protein]. Reaction R04428.
Step 4: But-2-enoyl-[acyl-carrier protein] <=> Butyryl-[acp]. Butyryl-[acp] + NAD+ <=> But-2-enoyl-[acyl-carrier protein] + NADH + H+ (R04429, EC 1.3.1.9). Catalysed by enoyl-[acyl-carrier protein] reductase II: K3U96_18065.
Step 5: Butyryl-[acp] + Malonyl-[acyl-carrier protein] => 3-Oxohexanoyl-[acp]. Reaction R04952.
Step 6: 3-Oxohexanoyl-[acp] <=> (3R)-3-Hydroxyhexanoyl-[acyl-carrier protein]. (3R)-3-Hydroxyhexanoyl-[acyl-carrier protein] + NADP+ <=> 3-Oxohexanoyl-[acp] + NADPH + H+ (R04953, EC 1.1.1.100). Catalysed by 3-oxoacyl-[acyl-carrier protein] reductase: K3U96_08060, K3U96_09655, fabG, K3U96_26185.
Step 7: (3R)-3-Hydroxyhexanoyl-[acyl-carrier protein] <=> trans-Hex-2-enoyl-[acp]. Reaction R04954.
Step 8: trans-Hex-2-enoyl-[acp] <=> Hexanoyl-[acp]. Hexanoyl-[acp] + NAD+ <=> trans-Hex-2-enoyl-[acp] + NADH + H+ (R04955, EC 1.3.1.9). Catalysed by enoyl-[acyl-carrier protein] reductase II: K3U96_18065.
Step 9: Hexanoyl-[acp] + Malonyl-[acyl-carrier protein] => 3-Oxooctanoyl-[acp]. Reaction R04957.
Step 10: 3-Oxooctanoyl-[acp] <=> (3R)-3-Hydroxyoctanoyl-[acyl-carrier protein]. (3R)-3-Hydroxyoctanoyl-[acyl-carrier protein] + NADP+ <=> 3-Oxooctanoyl-[acp] + NADPH + H+ (R04536, EC 1.1.1.100). Catalysed by 3-oxoacyl-[acyl-carrier protein] reductase: K3U96_08060, K3U96_09655, fabG, K3U96_26185.
Step 11: (3R)-3-Hydroxyoctanoyl-[acyl-carrier protein] <=> trans-Oct-2-enoyl-[acp]. Reaction R04537.
Step 12: trans-Oct-2-enoyl-[acp] <=> Octanoyl-[acp]. Octanoyl-[acp] + NAD+ <=> trans-Oct-2-enoyl-[acp] + NADH + H+ (R04958, EC 1.3.1.9). Catalysed by enoyl-[acyl-carrier protein] reductase II: K3U96_18065.
Step 13: Octanoyl-[acp] + Malonyl-[acyl-carrier protein] => 3-Oxodecanoyl-[acp]. Reaction R04960.
Step 14: 3-Oxodecanoyl-[acp] <=> (3R)-3-Hydroxydecanoyl-[acyl-carrier protein]. (3R)-3-Hydroxydecanoyl-[acyl-carrier protein] + NADP+ <=> 3-Oxodecanoyl-[acp] + NADPH (R04534, EC 1.1.1.100). Catalysed by 3-oxoacyl-[acyl-carrier protein] reductase: K3U96_08060, K3U96_09655, fabG, K3U96_26185.
Step 15: (3R)-3-Hydroxydecanoyl-[acyl-carrier protein] <=> trans-Dec-2-enoyl-[acp]. Reaction R04535.
Step 16: trans-Dec-2-enoyl-[acp] <=> Decanoyl-[acp]. Decanoyl-[acp] + NAD+ <=> trans-Dec-2-enoyl-[acp] + NADH + H+ (R04961, EC 1.3.1.9). Catalysed by enoyl-[acyl-carrier protein] reductase II: K3U96_18065.
Step 17: Decanoyl-[acp] + Malonyl-[acyl-carrier protein] => 3-Oxododecanoyl-[acp]. Reaction R04963.
Step 18: 3-Oxododecanoyl-[acp] <=> (3R)-3-Hydroxydodecanoyl-[acyl-carrier protein]. (3R)-3-Hydroxydodecanoyl-[acyl-carrier protein] + NADP+ <=> 3-Oxododecanoyl-[acp] + NADPH + H+ (R04964, EC 1.1.1.100). Catalysed by 3-oxoacyl-[acyl-carrier protein] reductase: K3U96_08060, K3U96_09655, fabG, K3U96_26185.
Step 19: (3R)-3-Hydroxydodecanoyl-[acyl-carrier protein] <=> trans-Dodec-2-enoyl-[acp]. Reaction R04965.
Step 20: trans-Dodec-2-enoyl-[acp] <=> Dodecanoyl-[acyl-carrier protein]. Dodecanoyl-[acyl-carrier protein] + NAD+ <=> trans-Dodec-2-enoyl-[acp] + NADH + H+ (R04724, EC 1.3.1.9). Catalysed by enoyl-[acyl-carrier protein] reductase II: K3U96_18065.
Step 21: Dodecanoyl-[acyl-carrier protein] + Malonyl-[acyl-carrier protein] => 3-Oxotetradecanoyl-[acp]. Reaction R04726.
Step 22: 3-Oxotetradecanoyl-[acp] <=> (3R)-3-Hydroxytetradecanoyl-[acyl-carrier protein]. (3R)-3-Hydroxytetradecanoyl-[acyl-carrier protein] + NADP+ <=> 3-Oxotetradecanoyl-[acp] + NADPH + H+ (R04566, EC 1.1.1.100). Catalysed by 3-oxoacyl-[acyl-carrier protein] reductase: K3U96_08060, K3U96_09655, fabG, K3U96_26185.
Step 23: (3R)-3-Hydroxytetradecanoyl-[acyl-carrier protein] <=> trans-Tetradec-2-enoyl-[acp]. Reaction R04568.
Step 24: trans-Tetradec-2-enoyl-[acp] <=> Tetradecanoyl-[acp]. Tetradecanoyl-[acp] + NAD+ <=> trans-Tetradec-2-enoyl-[acp] + NADH + H+ (R04966, EC 1.3.1.9). Catalysed by enoyl-[acyl-carrier protein] reductase II: K3U96_18065.
Step 25: Tetradecanoyl-[acp] + Malonyl-[acyl-carrier protein] => 3-Oxohexadecanoyl-[acp]. Reaction R04968.
Step 26: 3-Oxohexadecanoyl-[acp] <=> (3R)-3-Hydroxypalmitoyl-[acyl-carrier protein]. (3R)-3-Hydroxypalmitoyl-[acyl-carrier protein] + NADP+ <=> 3-Oxohexadecanoyl-[acp] + NADPH + H+ (R04543, EC 1.1.1.100). Catalysed by 3-oxoacyl-[acyl-carrier protein] reductase: K3U96_08060, K3U96_09655, fabG, K3U96_26185.
Step 27: (3R)-3-Hydroxypalmitoyl-[acyl-carrier protein] <=> trans-Hexadec-2-enoyl-[acp]. Reaction R04544.
Step 28: trans-Hexadec-2-enoyl-[acp] <=> Hexadecanoyl-[acp]. Hexadecanoyl-[acp] + NAD+ <=> trans-Hexadec-2-enoyl-[acp] + NADH + H+ (R04969, EC 1.3.1.9). Catalysed by enoyl-[acyl-carrier protein] reductase II: K3U96_18065.

Further reactions
  Acetyl-CoA <=> Malonyl-CoA. ATP + Acetyl-CoA + HCO3- <=> ADP + Orthophosphate + Malonyl-CoA (R00742, EC 6.4.1.2). Catalysed by acetyl-CoA carboxylase biotin carboxyl carrier protein: K3U96_19140.
  3-Oxoacyl-[acyl-carrier protein] <=> (3R)-3-Hydroxyacyl-[acyl-carrier protein]. (3R)-3-Hydroxyacyl-[acyl-carrier protein] + NADP+ <=> 3-Oxoacyl-[acyl-carrier protein] + NADPH + H+ (R02767, EC 1.1.1.100). Catalysed by 3-oxoacyl-[acyl-carrier protein] reductase: K3U96_08060, K3U96_09655, fabG, K3U96_26185.
  trans-2,3-Dehydroacyl-[acyl-carrier protein] <=> Acyl-[acyl-carrier protein]. Acyl-[acyl-carrier protein] + NAD+ <=> trans-2,3-Dehydroacyl-[acyl-carrier protein] + NADH + H+ (R01403, EC 1.3.1.9). Catalysed by enoyl-[acyl-carrier protein] reductase II: K3U96_18065.
  3-Oxostearoyl-[acp] <=> (3R)-3-Hydroxyoctadecanoyl-[acyl-carrier protein]. 3-Oxostearoyl-[acp] + NADPH + H+ <=> (3R)-3-Hydroxyoctadecanoyl-[acyl-carrier protein] + NADP+ (R07763, EC 1.1.1.100). Catalysed by 3-oxoacyl-[acyl-carrier protein] reductase: K3U96_08060, K3U96_09655, fabG, K3U96_26185.
  (2E)-Octadecenoyl-[acp] <=> Octadecanoyl-[acyl-carrier protein]. (2E)-Octadecenoyl-[acp] + NADH + H+ <=> Octadecanoyl-[acyl-carrier protein] + NAD+ (R07765, EC 1.3.1.9). Catalysed by enoyl-[acyl-carrier protein] reductase II: K3U96_18065.

Modules complete in this genome
  Fatty acid biosynthesis, elongation (M00083)
